A KEGG organism pathway
Organism: Campylobacter molothri (Prokaryotes > Bacteria > Campylobacterota > Campylobacter)
Genes are placed on KEGG's reference pathway by orthology. The organism may not use every step.
Only part of this genome's gene assignments is listed here.

Reaction sequence 1 (genes listed for only part of it)
1. GTP => 2,5-Diamino-6-(5-phospho-D-ribosylamino)pyrimidin-4(3H)-one. GTP + 4 H2O <=> Formate + 2,5-Diamino-6-(5-phospho-D-ribosylamino)pyrimidin-4(3H)-one + 2 Orthophosphate (R00425, EC 3.5.4.25). Catalysed by GTP cyclohydrolase II: ribA (CMOL_0501); 3,4-dihydroxy 2-butanone 4-phosphate synthase / GTP cyclohydrolase II: ribAB (CMOL_0272).
2. 2,5-Diamino-6-(5-phospho-D-ribosylamino)pyrimidin-4(3H)-one => 5-Amino-6-(5'-phosphoribosylamino)uracil. 2,5-Diamino-6-(5-phospho-D-ribosylamino)pyrimidin-4(3H)-one + H2O <=> 5-Amino-6-(5'-phosphoribosylamino)uracil + Ammonia (R03459, EC 3.5.4.26). Catalysed by diaminohydroxyphosphoribosylaminopyrimidine deaminase / 5-amino-6-(5-phosphoribosylamino)uracil reductase: ribD (CMOL_1234).
3. 5-Amino-6-(5'-phosphoribosylamino)uracil => 5-Amino-6-(5'-phospho-D-ribitylamino)uracil. 5-Amino-6-(5'-phospho-D-ribitylamino)uracil + NADP+ <=> 5-Amino-6-(5'-phosphoribosylamino)uracil + NADPH + H+ (R03458, EC 1.1.1.193). Catalysed by diaminohydroxyphosphoribosylaminopyrimidine deaminase / 5-amino-6-(5-phosphoribosylamino)uracil reductase: ribD.
4. 5-Amino-6-(5'-phospho-D-ribitylamino)uracil => 5-Amino-6-(1-D-ribitylamino)uracil. Reaction R07280.
5. New starting compound: D-Ribulose 5-phosphate => L-3,4-Dihydroxybutan-2-one 4-phosphate. D-Ribulose 5-phosphate <=> L-3,4-Dihydroxybutan-2-one 4-phosphate + Formate (R07281, EC 4.1.99.12). Catalysed by 3,4-dihydroxy 2-butanone 4-phosphate synthase / GTP cyclohydrolase II: ribAB.
6. 5-Amino-6-(1-D-ribitylamino)uracil + L-3,4-Dihydroxybutan-2-one 4-phosphate => 6,7-Dimethyl-8-(D-ribityl)lumazine. 5-Amino-6-(1-D-ribitylamino)uracil + L-3,4-Dihydroxybutan-2-one 4-phosphate <=> 6,7-Dimethyl-8-(D-ribityl)lumazine + 2 H2O + Orthophosphate (R04457, EC 2.5.1.78). Catalysed by 6,7-dimethyl-8-ribityllumazine synthase: ribH (CMOL_0157).
7. 6,7-Dimethyl-8-(D-ribityl)lumazine => Riboflavin. 2 6,7-Dimethyl-8-(D-ribityl)lumazine <=> Riboflavin + 5-Amino-6-(1-D-ribitylamino)uracil (R00066, EC 2.5.1.9). Catalysed by riboflavin synthase: ribE (CMOL_0335).
8. Riboflavin => FMN. Reaction R00549.
9. FMN => FAD. Reaction R00161.

Further reactions
  Dimethylallyl phosphate + Reduced FMN => Prenylated FMNH2. Dimethylallyl phosphate + Reduced FMN <=> Prenylated FMNH2 + Orthophosphate (R11225, EC 2.5.1.129). Catalysed by flavin prenyltransferase: ubiX (CMOL_0688).

Name of this pathway: Riboflavin metabolism - Campylobacter molothri
KEGG pathway cmol00740
Class: Metabolism > Metabolism of cofactors and vitamins
